Organism: Saccharum spontaneum
Source: WildsugarcaneCyc enzyme list, placed on PMN pathways by enzyme name (computationally predicted pathway/genome database)

Reactions in order:
1. L-tyrosine + H+ => tyramine + CO2 (EC 4.1.1.28, 4.1.1.25)
   enzyme: tyrosine decarboxylase, encoded by SSPON.03G0005540-1A, SSPON.01G0051140-2D, SSPON.03G0017480-1A, SSPON.07G0030410-1C, SSPON.03G0005540-2C, SSPON.07G0030410-2D, SSPON.02G0040060-1B, SSPON.06G0018740-1A, SSPON.03G0005540-3D, SSPON.03G0017480-2D, SSPON.01G0017550-1A
2. tyramine + dioxygen + H2O => (4-hydroxyphenyl)acetaldehyde + ammonium + hydrogen peroxide (EC 1.4.3.4)
   no enzyme is linked to this step in the database
3. H+ + (4-hydroxyphenyl)acetaldehyde + NADH => 4-tyrosol + NAD+ (EC 1.1.1.1)
   no enzyme is linked to this step in the database
4. 4-tyrosol + UDP-α-D-glucose => salidroside + UDP + H+
   enzyme: tyrosol UDP-glucosyltransferase, encoded by SSPON.05G0036710-1P

Genes (12): SSPON.03G0005540-1A, SSPON.01G0051140-2D, SSPON.03G0017480-1A, SSPON.07G0030410-1C, SSPON.03G0005540-2C, SSPON.07G0030410-2D, SSPON.02G0040060-1B, SSPON.06G0018740-1A, SSPON.03G0005540-3D, SSPON.03G0017480-2D, SSPON.01G0017550-1A, SSPON.05G0036710-1P

The pathway described above is: salidroside biosynthesis

Identifier: PWY-6802
Pathway class: Secondary Metabolite Biosynthesis
Evidence in the reference record: computational

Summary (from the reference record of this pathway):
salidroside is an important pharmaceutical compound isolated from Rhodiola species. These species are mainly found in alpine regions of Asia and Scandinavia. salidroside is an adaptogen with medicinal properties such as anti-fatigue, anti-senescence and anti-radiation effects. Natural habitats are limiting for its continuous supply and the cultivation of this plant requires 4-5 years, therefore, alternate ways to produce salidroside have been explored using in vitro studies. salidroside is a phenylethanoid glycoside and is derived from phenylalanine or L-tyrosine. Over expression of PAL gene did not increase salidroside production as shown in this study [PMID 18426479]. salidroside production, using Rhodiola sachalinensis hairy roots induced by Agrobacterium rhizogenes gave promising yields. The optimal concentration of the precursors; tyrosol, phenylalanine and L-tyrosine along with elicitor concentration was established in this study [PMID 17329834]. salidroside is mainly found in the roots. The glycosylation of tyrosol is the final step of the biosynthesis of salidroside, the glycosyltransferases responsible for salidroside biosynthesis have been isolated [PMID 21497865] and [PMID 17333022]. The biosynthesis of tyrosol was worked out latter; its precursor was thought to be tyramine, which is synthesized from L-tyrosine. The isolation and over expression of a tyrosine decarboxylase resulted in the increase in tyrosol and salidroside production, indicating its role in the biosynthesis of salidroside [PMID 21538102]. Further, in this study [PMID 15227984] it has been shown that red light promotes salidroside production but decreases the plant biomass.
